Pathway: Amino sugar and nucleotide sugar metabolism - Proteus mirabilis BB2000
KEGG pathway pmib00520
Organism: Proteus mirabilis BB2000 (Prokaryotes > Bacteria > Enterobacteria > Proteus)
The steps and any description are KEGG's general ones. This genome's genes are matched to them by orthology.
Class: Metabolism > Glycan biosynthesis and metabolism

UDP-MurNAc biosynthesis, Fru-6P => UDP-MurNAc (module M00995, complete in this genome)
1) D-Fructose 6-phosphate => D-Glucosamine 6-phosphate. L-Glutamine + D-Fructose 6-phosphate <=> L-Glutamate + D-Glucosamine 6-phosphate (R00768, EC 2.6.1.16). Catalysed by glutamine---fructose-6-phosphate transaminase (isomerizing): glmS (BB2000_3083).
2) D-Glucosamine 6-phosphate <=> alpha-D-Glucosamine 1-phosphate. alpha-D-Glucosamine 1-phosphate <=> D-Glucosamine 6-phosphate (R02060, EC 5.4.2.10). Catalysed by phosphoglucosamine mutase: glmM (BB2000_3454).
3) alpha-D-Glucosamine 1-phosphate => N-Acetyl-alpha-D-glucosamine 1-phosphate. Acetyl-CoA + alpha-D-Glucosamine 1-phosphate <=> CoA + N-Acetyl-alpha-D-glucosamine 1-phosphate (R05332, EC 2.3.1.157). Catalysed by bifunctional UDP-N-acetylglucosamine pyrophosphorylase / glucosamine-1-phosphate N-acetyltransferase: glmU (BB2000_3082).
4) N-Acetyl-alpha-D-glucosamine 1-phosphate => UDP-N-acetyl-alpha-D-glucosamine. UTP + N-Acetyl-alpha-D-glucosamine 1-phosphate <=> Diphosphate + UDP-N-acetyl-alpha-D-glucosamine (R00416, EC 2.7.7.23). Catalysed by bifunctional UDP-N-acetylglucosamine pyrophosphorylase / glucosamine-1-phosphate N-acetyltransferase: glmU.
5) UDP-N-acetyl-alpha-D-glucosamine => UDP-N-acetyl-3-(1-carboxyvinyl)-D-glucosamine. Phosphoenolpyruvate + UDP-N-acetyl-alpha-D-glucosamine <=> UDP-N-acetyl-3-(1-carboxyvinyl)-D-glucosamine + Orthophosphate (R00660, EC 2.5.1.7). Catalysed by UDP-N-acetylglucosamine 1-carboxyvinyltransferase: murA (BB2000_0104).
6) UDP-N-acetyl-3-(1-carboxyvinyl)-D-glucosamine => UDP-N-acetylmuramate. UDP-N-acetylmuramate + NAD+ <=> UDP-N-acetyl-3-(1-carboxyvinyl)-D-glucosamine + NADH + H+ (R03191, EC 1.3.1.98). Catalysed by UDP-N-acetylmuramate dehydrogenase: murB (BB2000_3272). Alternatively: UDP-N-acetylmuramate + NADP+ <=> UDP-N-acetyl-3-(1-carboxyvinyl)-D-glucosamine + NADPH + H+ (R03192, EC 1.3.1.98). Catalysed by UDP-N-acetylmuramate dehydrogenase: murB.

UDP-Gal biosynthesis, Gal => UDP-Gal (module M00554, complete in this genome)
1) alpha-D-Galactose => alpha-D-Galactose 1-phosphate. ATP + alpha-D-Galactose <=> ADP + alpha-D-Galactose 1-phosphate (R01092, EC 2.7.1.6). Catalysed by galactokinase: galK (BB2000_2060).
2) alpha-D-Galactose 1-phosphate <=> UDP-alpha-D-galactose. UDP-glucose + alpha-D-Galactose 1-phosphate <=> D-Glucose 1-phosphate + UDP-alpha-D-galactose (R00955, EC 2.7.7.12). Catalysed by UDPglucose--hexose-1-phosphate uridylyltransferase: galT (BB2000_2061).

UDP-GlcA/GalA biosynthesis, UDP-Glc => UDP-GlcA => UDP-GalA (module M00999, complete in this genome)
1) UDP-glucose => UDP-glucuronate. UDP-glucose + H2O + 2 NAD+ <=> UDP-glucuronate + 2 NADH + 2 H+ (R00286, EC 1.1.1.22). Catalysed by UDPglucose 6-dehydrogenase: ugd (BB2000_3201).
2) UDP-glucuronate <=> UDP-D-galacturonate (R01385, EC 5.1.3.6). Catalysed by UDP-glucuronate 4-epimerase: wbnF (BB2000_1521).

UDP-Galf biosynthesis, UDP-Glc => UDP-Galf (module M01004, complete in this genome)
1) UDP-glucose <=> UDP-alpha-D-galactose (R00291, EC 5.1.3.2). Catalysed by UDP-glucose 4-epimerase: galE (BB2000_2062).
2) UDP-alpha-D-galactose <=> UDP-alpha-D-galactofuranose (R00505, EC 5.4.99.9). Catalysed by UDP-galactopyranose mutase: BB2000_3215.

UDP-Glc biosynthesis, Glc => UDP-Glc (module M00549, partly present)
1) alpha-D-Glucose => alpha-D-Glucose 6-phosphate. Reaction R01786 or R02189. No gene is listed for this step.
2) alpha-D-Glucose 6-phosphate <=> D-Glucose 1-phosphate. D-Glucose 1-phosphate <=> alpha-D-Glucose 6-phosphate (R00959, EC 5.4.2.2). Catalysed by phosphoglucomutase: pgm (BB2000_0618).
3) D-Glucose 1-phosphate <=> UDP-glucose. UTP + D-Glucose 1-phosphate <=> Diphosphate + UDP-glucose (R00289, EC 2.7.7.9). Catalysed by UTP--glucose-1-phosphate uridylyltransferase: galU (BB2000_3116), galU (BB2000_1522).

Further reactions
  1,6-Anhydro-N-acetyl-beta-muramate => N-Acetylmuramic acid 6-phosphate. ATP + 1,6-Anhydro-N-acetyl-beta-muramate + H2O <=> ADP + N-Acetylmuramic acid 6-phosphate (R12755, EC 2.7.1.170). Catalysed by anhydro-N-acetylmuramic acid kinase: anmK (BB2000_1411).
  N-Acetyl-D-glucosamine => N-Acetyl-D-glucosamine 6-phosphate. ATP + N-Acetyl-D-glucosamine <=> ADP + N-Acetyl-D-glucosamine 6-phosphate (R01201, EC 2.7.1.59). Catalysed by N-acetylglucosamine kinase: BB2000_3109.
  D-Glucosamine 6-phosphate => D-Fructose 6-phosphate. D-Glucosamine 6-phosphate + H2O <=> D-Fructose 6-phosphate + Ammonia (R00765, EC 3.5.99.6). Catalysed by glucosamine-6-phosphate deaminase: nagB (BB2000_0608).
  UDP-N-acetyl-alpha-D-glucosamine <=> UDP-N-acetyl-D-mannosamine (R00420, EC 5.1.3.14). Catalysed by UDP-N-acetylglucosamine 2-epimerase (non-hydrolysing): rffE (BB2000_3350).
  N-Acetyl-D-mannosamine => N-Acetyl-D-mannosamine 6-phosphate. ATP + N-Acetyl-D-mannosamine <=> ADP + N-Acetyl-D-mannosamine 6-phosphate (R02705, EC 2.7.1.60). Catalysed by N-acylmannosamine kinase: nanK (BB2000_2990).
  N-Acetyl-D-mannosamine 6-phosphate <=> N-Acetyl-D-glucosamine 6-phosphate. N-Acetyl-D-glucosamine 6-phosphate <=> N-Acetyl-D-mannosamine 6-phosphate (R02087, EC 5.1.3.9). Catalysed by N-acylglucosamine-6-phosphate 2-epimerase: nanE (BB2000_2991).
  N-Acetyl-D-glucosamine 6-phosphate => D-Glucosamine 6-phosphate. N-Acetyl-D-glucosamine 6-phosphate + H2O <=> D-Glucosamine 6-phosphate + Acetate (R02059, EC 3.5.1.25). Catalysed by N-acetylglucosamine-6-phosphate deacetylase: nagA (BB2000_0607).
  N-Acetyl-D-glucosamine => N-Acetyl-D-glucosamine 6-phosphate. Protein N(pi)-phospho-L-histidine + N-Acetyl-D-glucosamine <=> Protein histidine + N-Acetyl-D-glucosamine 6-phosphate (R05199, EC 2.7.1.193). Catalysed by sugar PTS system EIIA component: crr (BB2000_1945); N-acetylglucosamine PTS system EIICBA or EIICB component: nagE (BB2000_0609).
  Chitobiose => N-Acetyl-D-glucosamine. Chitobiose + H2O <=> 2 N-Acetyl-D-glucosamine (R00022, EC 3.2.1.52). Catalysed by beta-N-acetylhexosaminidase: nagZ (BB2000_0992).
  N-Acetylmuramic acid 6-phosphate <=> N-Acetyl-D-glucosamine 6-phosphate. (R)-Lactate + N-Acetyl-D-glucosamine 6-phosphate <=> N-Acetylmuramic acid 6-phosphate + H2O (R08555, EC 4.2.1.126). Catalysed by N-acetylmuramic acid 6-phosphate etherase: BB2000_3155, BB2000_3518.
  N-Acetylmuramate => N-Acetylmuramic acid 6-phosphate. N-Acetylmuramate + Protein N(pi)-phospho-L-histidine <=> N-Acetylmuramic acid 6-phosphate + Protein histidine (R08559, EC 2.7.1.192). Catalysed by sugar PTS system EIIA component: crr.
  alpha-D-Glucose 6-phosphate <=> beta-D-Fructose 6-phosphate (R02740, EC 5.3.1.9). Catalysed by glucose-6-phosphate isomerase: pgi (BB2000_2759).
  alpha-D-Glucose 6-phosphate <=> D-Fructose 6-phosphate (R13199, EC 5.3.1.9). Catalysed by glucose-6-phosphate isomerase: pgi.
  UDP-L-arabinose <=> UDP-L-arabinofuranose (R09009, EC 5.4.99.9). Catalysed by UDP-galactopyranose mutase: BB2000_3215.
  D-Fructose => D-Fructose 6-phosphate. ATP + D-Fructose <=> ADP + D-Fructose 6-phosphate (R00760, EC 2.7.1.4). Catalysed by fructokinase: cscK (BB2000_2322).
  D-Glucose => alpha-D-Glucose 6-phosphate. Protein N(pi)-phospho-L-histidine + D-Glucose <=> Protein histidine + alpha-D-Glucose 6-phosphate (R02738, EC 2.7.1.199). Catalysed by sugar PTS system EIIA component: crr; glucose PTS system EIICB or EIICBA component: ptsG (BB2000_2430); maltose/glucose PTS system EIICB component: BB2000_2995.

Other genes on the map
  BB2000_2986: N-acetylneuraminate lyase [K01639; EC 4.1.3.3]
  wecC (BB2000_3351): UDP-N-acetyl-D-mannosamine dehydrogenase [K02472; EC 1.1.1.336]
  arnA (BB2000_1082): bifunctional UDP-glucuronic acid decarboxylase/UDP-4-amino-4-deoxy-L-arabinose formyltransferase [K10011; EC 2.1.2.13, 1.1.1.305]
  arnB (BB2000_1080): UDP-4-amino-4-deoxy-L-arabinose--oxoglutarate aminotransferase [K07806; EC 2.6.1.87]
  arnC (BB2000_1081): undecaprenyl phosphate 4-deoxy-4-formamido-L-arabinose transferase [K10012; EC 2.4.2.53]
  BB2000_1083: polysaccharide deacetylase [K13014; EC 3.5.1.-]

Modules complete in this genome
  UDP-Gal biosynthesis, Gal => UDP-Gal (M00554)
  UDP-GlcNAc biosynthesis, prokaryotes, Fru-6P => UDP-GlcNAc (M00909)
  UDP-MurNAc biosynthesis, Fru-6P => UDP-MurNAc (M00995)
  UDP-GlcA/GalA biosynthesis, UDP-Glc => UDP-GlcA => UDP-GalA (M00999)
  UDP-Galf biosynthesis, UDP-Glc => UDP-Galf (M01004)
